Organism: Rhodopseudomonas palustris CGA009, genome GCF_000195775.2 (Alphaproteobacteria); 4 of 8 orthologous groups of one pathway present.

- PlsC, 1-acyl-sn-glycerol-3-phosphate acyltransferase (COG0204; EC 2.3.1.51): TX73_RS22460 (WP_011159868.1, 282 aa), TX73_RS24595 (WP_011160265.1, 269 aa)
- CdsA, CDP-diglyceride synthetase (COG0575; EC 2.7.7.41): TX73_RS15115 (WP_011158466.1, 282 aa)
- Psd, Phosphatidylserine decarboxylase (COG0688; EC 4.1.1.65): TX73_RS10340 (WP_267793661.1, 243 aa)
- PgsA, Phosphatidylglycerophosphate synthase (COG0558; EC 2.7.8.5): TX73_RS06005 (WP_011156734.1, 208 aa), TX73_RS15780 (WP_094182693.1, 181 aa)
Not found in this genome: PlsB (COG2937), Cls (COG1502), PgpA (COG1267), PgpB (COG0671)

Pathway or system: Phospholipid biosynthesis.
